Organism: Tersicoccus phoenicis. Proteins placed by automatic annotation (unreviewed entries).

Sub-pathway: GMP from XMP (L-Gln route)
Step 1 of 1: GMP synthase (glutamine-hydrolyzing) (EC 6.3.5.2). Genes: guaA (BKD30_14600, A0A1R1L6C5)
  XMP + L-glutamine + ATP + H2O = GMP + L-glutamate + AMP + diphosphate + 2 H(+) [RHEA:11680]

Pathway: GMP biosynthesis (purine metabolism) in Tersicoccus phoenicis.
